Organism: Mycolicibacterium poriferae. Proteins placed by automatic annotation (unreviewed entries).

Sub-pathway: UDP from UMP (UMPK route)
Step 1 of 1: UMP kinase (EC 2.7.4.22). Genes: pyrH (MPOR_25480, A0A6N4V753)
  UMP + ATP = UDP + ADP [RHEA:24400]

Sub-pathway: CTP from UDP
Step 2 of 2: CTP synthase (glutamine hydrolyzing) (EC 6.3.4.2). Genes: pyrG (MPOR_32260, A0A6N4VDN2)
  UTP + L-glutamine + ATP + H2O = CTP + L-glutamate + ADP + phosphate + 2 H(+) [RHEA:26426]
  L-glutamine + H2O = L-glutamate + NH4(+) [RHEA:15889]
  UTP + NH4(+) + ATP = CTP + ADP + phosphate + 2 H(+) [RHEA:16597]

Pathway: CTP biosynthesis via de novo pathway (pyrimidine metabolism) in Mycolicibacterium poriferae.
